One subsystem of AGORA2 Parabacteroides goldsteinii CL02T12C30, a genome-scale metabolic model of Parabacteroides goldsteinii CL02T12C30, version 2.01: 29 reactions and 35 genes.
Reactions are grouped by the subsystem they have in other AGORA2 strains.

1. 1-Pyrroline-4-hydroxy-2-carboxylate aminohydrolase (decyclizing), EC 3.5.4.22
   1-Pyrroline-4-hydroxy-2-carboxylate + Water + proton ⇌ 2,5-Dioxopentanoate + Ammonium  (cytoplasm)
   Genes: HMPREF1076_RS13515

2. 5-Aminopentanoate:lipoate oxidoreductase (cyclizing), EC 1.4.1.12, 1.21.4.1
   5-Aminopentanoate + Lipoate ⇌ dihydrolipoate + proton + D-proline  (cytoplasm)
   Genes: WP_007655154.1

3. 5-deoxyadenosine nuclosidase
   5-Deoxyadenosine + Water → 5-deoxyribose + Adenine  (cytoplasm)

4. N-acetylornithine carbamoyltransferase, EC 2.1.3.9
   N(2)-acetyl-L-ornithine + Carbamoyl phosphate → N-Acetyl-L-citrulline + hydrogenphosphate  (cytoplasm)
   Genes: HMPREF1076_RS11220 or HMPREF1076_RS22890 or WP_007658282.1

5. acetylornithine transaminase, EC 2.6.1.11
   N(2)-acetyl-L-ornithine + 2-Oxoglutarate ⇌ 2-acetamido-5-oxopentanoate + L-glutamate  (cytoplasm)
   Genes: 999418.3.2053_7.peg

6. 2,5-Diaminopentanoate:2-oxoglutarate aminotransferase
   2-Oxoglutarate + Ornithine ⇌ 5-amino-2-oxopentanoic acid + L-glutamate  (cytoplasm)
   Genes: WP_007658415.1

7. glutamate 5-kinase, EC 2.7.2.11
   ATP + L-glutamate → ADP + L-Glutamate 5-phosphate  (cytoplasm)
   Genes: 999418.3.2301.peg

8. Glutamate-5-semialdehyde dehydrogenase, reversible, EC 1.2.1.41
   L-Glutamate 5-phosphate + proton + Nicotinamide adenine dinucleotide phosphate - reduced ⇌ L-Glutamate 5-semialdehyde + Nicotinamide adenine dinucleotide phosphate + hydrogenphosphate  (cytoplasm)
   Genes: 999418.3.2302.peg

9. ornithine transacetylase, EC 2.3.1.35
   N(2)-acetyl-L-ornithine + L-glutamate ⇌ N-acetyl-L-glutamate(2-) + Ornithine  (cytoplasm)
   Genes: 999418.3.669_17.peg

10. acetylglutamate kinase, EC 2.7.2.8
   N-acetyl-L-glutamate(2-) + ATP → N-acetyl-L-gamma-glutamyl phosphate(3-) + ADP  (cytoplasm)
   Genes: WP_007652612.1 or HMPREF1076_RS06940 or WP_007652612.1 or HMPREF1076_RS06940

11. L-Arginine:glycine amidinotransferase
   4-Aminobutanoate + L-arginine ⇌ 4-Guanidinobutanoate + Ornithine  (cytoplasm)
   Genes: HMPREF1076_RS14855

12. ornithine transaminase, EC 2.6.1.13
   2-Oxoglutarate + Ornithine → L-Glutamate 5-semialdehyde + L-glutamate  (cytoplasm)
   Genes: HMPREF1076_RS15740

13. arginine decarboxylase, EC 4.1.1.19
   L-arginine + proton → agmatinium(2+) + Carbon dioxide  (cytoplasm)
   Genes: K6V26_RS11765

14. Agmantine deiminase, EC 3.5.3.12
   agmatinium(2+) + Water → N-Carbamoylputrescine + Ammonium  (cytoplasm)
   Genes: HMPREF1076_RS23315

15. Creatinine iminohydrolase
   creatinine + Water + proton ⇌ N-Methylhydantoin + Ammonium  (cytoplasm)
   Genes: HMPREF1076_RS14610

16. L-Erythro-4-Hydroxyglutamate:2-Oxoglutarate Aminotransferase, EC 2.6.1.1
   2-Oxoglutarate + erythro-4-hydroxy-L-glutamate(1-) → 4-hydroxy-2-oxoglutarate(2-) + L-glutamate  (cytoplasm)
   Genes: HMPREF1076_RS09885 or HMPREF1076_RS14615 or HMPREF1076_RS24100 or HMPREF1076_RS26175 or WP_007655335.1 or HMPREF1076_RS23515 or WP_007653673.1

17. 2-dehydro-3-deoxy-phosphogluconate aldolase, EC 4.1.2.14
   4-hydroxy-2-oxoglutarate(2-) ⇌ glyoxylate + Pyruvate  (cytoplasm)
   Genes: (HMPREF1076_RS03065 and HMPREF1076_RS03065) or HMPREF1076_RS03065

18. gamma-glutamyl-gamma aminobutyric acid dehydrogenase, EC 1.2.1.-
   gamma-glutamyl-gamma-butyraldehyde + Water + Nicotinamide adenine dinucleotide phosphate ⇌ gamma-glutamyl-gamma aminobutyric acid + 2 proton + Nicotinamide adenine dinucleotide phosphate - reduced  (cytoplasm)
   Genes: WP_009860014.1 or HMPREF1076_RS02705

19. Gamma-glutamyl-gamma aminobutyric acid dehydrogenase, NAD, EC 1.2.1.-
   gamma-glutamyl-gamma-butyraldehyde + Water + Nicotinamide adenine dinucleotide ⇌ gamma-glutamyl-gamma aminobutyric acid + 2 proton + Nicotinamide adenine dinucleotide - reduced  (cytoplasm)
   Genes: WP_009860014.1 or HMPREF1076_RS02705

20. Hydroxyproline dehydratase
   trans-4-hydroxy-L-proline → 1-Pyrroline-5-carboxylate + Water + proton  (cytoplasm)

21. Pyrroline-5-Carboxylate Reductase, EC 1.5.1.2
   1-Pyrroline-5-carboxylate + 2 proton + Nicotinamide adenine dinucleotide phosphate - reduced → Nicotinamide adenine dinucleotide phosphate + L-proline  (cytoplasm)

22. L-ProlineNADP+ 5-oxidoreductase, EC 1.5.1.2
   Nicotinamide adenine dinucleotide phosphate + L-proline ⇌ 1-Pyrroline-5-carboxylate + 2 proton + Nicotinamide adenine dinucleotide phosphate - reduced  (cytoplasm)
   Genes: WP_007653711.1 or HMPREF1076_RS10000

23. L-ProlineNAD+ 5-Oxidoreductase, EC 1.5.1.2, 1.5.99.8
   Nicotinamide adenine dinucleotide + L-proline → 1-Pyrroline-5-carboxylate + 2 proton + Nicotinamide adenine dinucleotide - reduced  (cytoplasm)
   Genes: WP_007653711.1 or HMPREF1076_RS10000

24. S-Adenosyl-L-methionine:[myelin-basic-protein]-arginine N-omega methyltransferase
   S-Adenosyl-L-methionine + [Myeline basic protein] L-arginine ⇌ S-Adenosyl-L-homocysteine + proton + [Myeline basic protein] N(omega)-methyl-L-arginine  (cytoplasm)
   Genes: WP_007657456.1

25. 5-Methylthioribose-1-Phosphate Isomerase, EC 5.3.1.23
   5-Methylthio-5-deoxy-D-ribose 1-phosphate ⇌ 5-Methylthio-5-deoxy-D-ribulose 1-phosphate  (cytoplasm)
   Genes: HMPREF1076_RS11505

26. Spermidine:putrescine 4-aminobutyltransferase
   Putrescine + Spermidine ⇌ trimethylenediaminium + Homospermidine  (cytoplasm)
   Genes: WP_007653222.1 or K6V26_RS17505

27. Spermidine acetyltransferase, EC 2.3.1.57
   Acetyl-CoA + Spermidine → N(1)-acetylspermidinium(2+) + Coenzyme A + proton  (cytoplasm)
   Genes: HMPREF1076_RS26165

28. Spermidine acetyltransferase (N8), EC 2.3.1.57, 2.6.1.29
   Acetyl-CoA + Spermidine → Coenzyme A + proton + N(8)-acetylspermidinium(2+)  (cytoplasm)
   Genes: HMPREF1076_RS26165

29. urease, EC 3.5.1.5
   Water + 2 proton + Urea → Carbon dioxide + 2 Ammonium  (cytoplasm)
   Genes: HMPREF1076_RS23310

Subsystem: Arginine and proline metabolism